CoA synthesis in Aggregatibacter segnis 933 AAPH 107 59761 2565235
Subsystem of AGORA2 Aggregatibacter segnis 933 AAPH 107 59761 2565235, a genome-scale metabolic model of Aggregatibacter segnis 933 AAPH 107 59761 2565235, version 2.01. It holds 8 reactions and 5 genes.

1. acyl-carrier protein synthase, EC 2.7.8.7
   apoprotein + Coenzyme A -> acyl carrier protein + proton + adenosine 3,5-bismonophosphate(4-)  (cytosol)

2. 2 dehydropantoate 2 reductase, EC 1.1.1.169
   2-Dehydropantoate + proton + Nicotinamide adenine dinucleotide phosphate - reduced <-> Nicotinamide adenine dinucleotide phosphate + (R)-Pantoate  (cytosol)
   Genes: ADC59_RS01450

3. Pantothenate Kinase, EC 2.7.1.33
   ATP + (R)-Pantothenate -> D-4-Phosphopantothenate + ADP + proton  (cytosol)
   Genes: ADC59_RS01420

4. Phosphopantothenate-Cysteine Ligase, EC 6.3.2.-, 6.3.2.5
   D-4-Phosphopantothenate + ATP + L-cysteine -> N-((R)-4-Phosphopantothenoyl)-L-cysteine + AMP + proton + Diphosphate  (cytosol)
   Genes: ADC59_RS03875

5. Phosphopantothenoylcysteine Decarboxylase, EC 4.1.1.36
   N-((R)-4-Phosphopantothenoyl)-L-cysteine + proton -> Carbon dioxide + Pantetheine 4-phosphate  (cytosol)
   Genes: ADC59_RS03875 and ADC59_RS03875

6. Phosphopantetheine Adenylyltransferase (Ec 2.7.7.3)
   ATP + proton + Pantetheine 4-phosphate -> Dephospho-CoA + Diphosphate  (cytosol)
   Genes: ADC59_RS04315

7. Dephospho Coenzyme A Kinase, EC 2.7.1.24
   ATP + Dephospho-CoA -> ADP + Coenzyme A + proton  (cytosol)
   Genes: ADC59_RS01990

8. (R)-4-Phosphopantothenate:L-Cysteine Ligase Ec:6.3.2.5
   D-4-Phosphopantothenate + CTP + L-cysteine -> N-((R)-4-Phosphopantothenoyl)-L-cysteine + CMP + proton + Diphosphate  (cytosol)
   Genes: ADC59_RS03875

Genes: ADC59_RS01990, ADC59_RS01450, ADC59_RS01420, ADC59_RS03875, ADC59_RS04315